93221.13 (emmamglass/ProbioticsAndWomensHealth): Phenylpropanoid biosynthesis
Organism: Pandoraea pulmonicola
4 reactions and 5 genes.
The model file names no subsystems; reactions are grouped by the subsystem or pathway that their identifiers have in BiGG, VMH, KEGG or MetaCyc, so a group may be only a fragment of its pathway.
Identifiers like ppul:RO07_05945 are KEGG genes, often of other species, which seem to stand in for this genome's matching genes.

- 4-Coumarate + H+ => 4-Vinylphenol + CO2 in the cytosol. phenylacrylic acid decarboxylase (EC 4.1.1.-), encoded by ppul:RO07_05945.
- Caffeate + H+ => 3,4-Dihydroxystyrene + CO2 in the cytosol. rxn02415 (EC 4.1.1.-), encoded by ppul:RO07_05945.
- beta-D-Glucosyl-2-coumarinate + H2O <=> 2-Coumarinate + beta-D-Glucose in the cytosol. Beta-D-Glucosyl-2-Coumarinate Glucohydrolase (EC 3.2.1.21), encoded by lxy:O159_27230 or now:GBF35_11770 or ppul:RO07_12055.
- 5-Hydroxyferuloyl-CoA + S-Adenosyl-L-methionine <=> Sinapoyl-CoA + S-Adenosyl-homocysteine + H+ in the cytosol. S-Adenosyl-L-Methionine:Caffeoyl-Coa 3-O-Methyltransferase (EC 2.1.1.104), encoded by cfi:Celf_0311.

Genes: ppul:RO07_05945, lxy:O159_27230, now:GBF35_11770, ppul:RO07_12055, cfi:Celf_0311